# Acsl4
Organism: Mus musculus (translated from human by orthology)
Modification: phosphorylation
Evidence: text mining, prediction, high-throughput screens or automatic expansion of pathway diagrams; not curated as such by hand; the effect may be indirect
Protein name: Long-chain-fatty-acid--CoA ligase 4

Proteins and sites reported downstream:
- Mtor: Ser2448 [REACH; PMID 26536660]
- Ptk2: Tyr397 [REACH; PMID 26536660]; Tyr428 [REACH; PMID 26536660]
- Rps6kb1: Thr412 [REACH; PMID 26536660]